Organism: Clavispora lusitaniae ATCC 42720. Proteins placed by automatic annotation (unreviewed entries).

Other members. Genes: CLUG_03541 (C4Y5V7), CLUG_03626 (C4Y642), CLUG_04307 (C4Y7X9)

Pathway: protein sumoylation (protein modification) in Clavispora lusitaniae ATCC 42720.
